Carbohydrate metabolism > mannose metabolism > phosphomannose isomerase (PMI)
Gossypium hirsutum, MapMan bin assignment (PLAZA 5.0)

Identifier: 3.6.1
Parent bin: Carbohydrate metabolism > mannose metabolism

Genes assigned to this bin (4):
- Gohir.D11G170000
- Gohir.D12G052200
- Gohir.A11G163700
- Gohir.A12G053500
